2699836.3 (emmamglass/ProbioticsAndWomensHealth): Valine, leucine and isoleucine degradation
Organism: Staphylococcus roterodami
14 reactions and 11 genes.
The model file names no subsystems; reactions are grouped by the subsystem or pathway that their identifiers have in BiGG, VMH, KEGG or MetaCyc, so a group may be only a fragment of its pathway.
The model names genes by KEGG entries, such as sau:SA0162. These are probably homologs, not this organism's own genes.

reaction | equation | compartment | EC | gene rule | PMID
rxn32720_c: (S)-Methylmalonate semialdehyde:NAD+ oxidoreductase | 3-Oxo-2-methylpropanoate + H2O + NAD <=> Methylmalonate + NADH + 2 H+ | cytosol | 1.2.1.3 | sau:SA0162 or suh:SAMSHR1132_17650 or suh:SAMSHR1132_19450 | -
rxn33120_c: Acetyl-Coa C-Acyltransferase | 2-Methylacetoacetyl-CoA + CoA <=> Acetyl-CoA + Propionyl-CoA | cytosol | 2.3.1.16, 2.3.1.9 | suh:SAMSHR1132_01960 | -
rxn02949_c: (S)-3-Hydroxyisobutyryl-CoA hydro-lyase | Methacrylyl-CoA + H2O <=> (S)-3-Hydroxyisobutyryl-CoA | cytosol | 4.2.1.17 | dex:HWD60_13890 | -
rxn35541_c: Enoyl-Coa Hydratase, 3-Hydroxyisovaleryl-Coa Forming | H2O + Dimethylacryloyl-CoA <=> 3-Hydroxyisovaleryl-CoA | cytosol | 4.2.1.17 | dex:HWD60_13890 | -
rxn37861_c: Unsaturated Acyl-Coa Hydratase | 2-methyl-3-hydroxy-butyryl-CoA <=> Tiglyl-CoA + H2O | cytosol | 4.2.1.17 | dex:HWD60_13890 | -
rxn35544_c: 3-Hydroxy-2-methylpropanoate:NAD+ oxidoreductase | (2R)-3-hydroxy-2-methylpropanoate + NAD <=> (2S)-2-methyl-3-oxopropanoate + NADH + H+ | cytosol | 1.1.1.31, 1.1.1.35 | rhj:HZY79_16025 | -
rxn38055_c: Valine Transaminase | 2-Oxoglutarate + L-Valine <=> L-Glutamate + 3-Methyl-2-oxobutanoate | cytosol | 2.6.1.42, 2.6.1.6 | suh:SAMSHR1132_04980 | -
rxn38053_c: Isoleucine Transaminase | L-Isoleucine + 2-Oxoglutarate <=> L-Glutamate + 3MOP | cytosol | 2.6.1.42 | suh:SAMSHR1132_04980 | -
rxn38054_c: BRANCHED-CHAINAMINOTRANSFERLEU-RXN | L-Leucine + 2-Oxoglutarate <=> L-Glutamate + 4MOP | cytosol | 2.6.1.42, 2.6.1.6, 2.6.1.67 | suh:SAMSHR1132_04980 | -
rxn35554_c: 3-methyl-2-oxobutanoate dehydrogenase, 4-Methyl-2-oxopentanoate transforming | 4MOP + TPP + H+ <=> 3-Methyl-1-hydroxybutyl-TPP + CO2 | cytosol | 1.2.4.4 | suh:SAMSHR1132_13580 or suh:SAMSHR1132_13570 or sta:STHERM_c19760 | -
rxn35553_c: 3-methyl-2-oxobutanoate dehydrogenase, 3-Methyl-2-oxopentanoate transforming | TPP + H+ + 3MOP <=> 2-Methyl-1-hydroxybutyl-TPP + CO2 | cytosol | 1.2.4.4 | suh:SAMSHR1132_13580 or suh:SAMSHR1132_13570 or sta:STHERM_c19760 | -
rxn35549_c: 3-methyl-2-oxobutanoate dehydrogenase | TPP + H+ + 3-Methyl-2-oxobutanoate <=> CO2 + 2-Methyl-1-hydroxypropyl-TPP | cytosol | 1.2.4.4 | suh:SAMSHR1132_13580 or suh:SAMSHR1132_13570 or sta:STHERM_c19760 | -
rxn35551_c: 3-methyl-2-oxobutanoate dehydrogenase, 2-Methyl-1-hydroxypropyl-ThPP transforming | 2-Methyl-1-hydroxypropyl-TPP + Lipoamide <=> TPP + S-(2-Methylpropionyl)-dihydrolipoamide | cytosol | 1.2.4.4 | suh:SAMSHR1132_13580 or suh:SAMSHR1132_13570 or sta:STHERM_c19760 | -
rxn35538_c: Dihydrolipoyllysine-Residue (2-Methylpropanoyl)Transferase, Isobutyryl-Coa Forming | CoA + S-(2-Methylpropionyl)-dihydrolipoamide <=> Isobutyryl-CoA + Dihydrolipoamide | cytosol | 2.3.1.168 | suh:SAMSHR1132_13560 | -